L-lysine degradation via saccharopine pathway in Marinospirillum alkaliphilum DSM 21637

Class: Amino-acid degradation. Proteins placed by automatic annotation (unreviewed entries).

Sub-pathway: glutaryl-CoA from L-lysine
Step 6 of 6: dihydrolipoyllysine-residue succinyltransferase (EC 2.3.1.61). Genes: SAMN02745752_00390 (A0A1K1U0S4)
  N(6)-[(R)-dihydrolipoyl]-L-lysyl-[protein] + succinyl-CoA = N(6)-[(R)-S(8)-succinyldihydrolipoyl]-L-lysyl-[protein] + CoA [RHEA:15213]
